A KEGG organism pathway
Organism: Neisseria arctica (Prokaryotes > Bacteria > Betaproteobacteria > Neisseria)
Genes are placed on KEGG's reference pathway by orthology. The organism may not use every step.

## Reaction sequence 1
(1) L-Glutamine => Carbamoyl phosphate. 2 ATP + L-Glutamine + HCO3- + H2O <=> 2 ADP + Orthophosphate + L-Glutamate + Carbamoyl phosphate (R00575, EC 6.3.5.5). Catalysed by carbamoyl-phosphate synthase large subunit: LVJ86_01495, carB (LVJ86_09820); carbamoyl-phosphate synthase small subunit: carA (LVJ86_09835).
(2) Carbamoyl phosphate => N-Carbamoyl-L-aspartate. Carbamoyl phosphate + L-Aspartate <=> Orthophosphate + N-Carbamoyl-L-aspartate (R01397, EC 2.1.3.2). Catalysed by aspartate carbamoyltransferase catalytic subunit: pyrB (LVJ86_01345); aspartate carbamoyltransferase regulatory subunit: pyrI (LVJ86_01350).
(3) N-Carbamoyl-L-aspartate <=> (S)-Dihydroorotate. (S)-Dihydroorotate + H2O <=> N-Carbamoyl-L-aspartate (R01993, EC 3.5.2.3). Catalysed by dihydroorotase: pyrC (LVJ86_05875).
(4) (S)-Dihydroorotate <=> Orotate. (S)-Dihydroorotate + Quinone <=> Orotate + Hydroquinone (R01868, EC 1.3.5.2). Catalysed by dihydroorotate dehydrogenase: LVJ86_01455.
(5) Orotate + 5-Phospho-alpha-D-ribose 1-diphosphate <=> Orotidine 5'-phosphate. Orotidine 5'-phosphate + Diphosphate <=> Orotate + 5-Phospho-alpha-D-ribose 1-diphosphate (R01870, EC 2.4.2.10). Catalysed by orotate phosphoribosyltransferase: pyrE (LVJ86_02440).
(6) Orotidine 5'-phosphate => UMP. Orotidine 5'-phosphate <=> UMP + CO2 (R00965, EC 4.1.1.23). Catalysed by orotidine-5'-phosphate decarboxylase: pyrF (LVJ86_05785).

## Reaction sequence 2
(1) UDP => dUDP. dUDP + Thioredoxin disulfide + H2O <=> Thioredoxin + UDP (R02018, EC 1.17.4.1). Catalysed by ribonucleoside-diphosphate reductase alpha chain: nrdA (LVJ86_04775); ribonucleoside-diphosphate reductase beta chain: nrdB (LVJ86_04780).
(2) dUDP <=> dUTP. ATP + dUDP <=> ADP + dUTP (R02331, EC 2.7.4.6). Catalysed by nucleoside-diphosphate kinase: ndk (LVJ86_04730).
(3) dUTP => dUMP. dUTP + H2O <=> dUMP + Diphosphate (R02100, EC 3.6.1.23). Catalysed by dUTP diphosphatase: dut (LVJ86_06035).
(4) dUMP => dTMP. dUMP + 5,10-Methylenetetrahydrofolate <=> Dihydrofolate + dTMP (R02101, EC 2.1.1.45). Catalysed by thymidylate synthase: LVJ86_08095.
(5) dTMP => dTDP. ATP + dTMP <=> ADP + dTDP (R02094, EC 2.7.4.9). Catalysed by dTMP kinase: tmk (LVJ86_03900).
(6) dTDP <=> dTTP. ATP + dTDP <=> ADP + dTTP (R02093, EC 2.7.4.6). Catalysed by nucleoside-diphosphate kinase: ndk.

## Reaction sequence 3
(1) UMP <=> UDP. ATP + UMP <=> ADP + UDP (R00158, EC 2.7.4.22). Catalysed by uridylate kinase: pyrH (LVJ86_10500).
(2) UDP <=> UTP. ATP + UDP <=> ADP + UTP (R00156, EC 2.7.4.6). Catalysed by nucleoside-diphosphate kinase: ndk.
(3) UTP => CTP. ATP + UTP + Ammonia <=> ADP + Orthophosphate + CTP (R00571, EC 6.3.4.2). Catalysed by CTP synthase: LVJ86_06255. Alternatively: ATP + UTP + L-Glutamine + H2O <=> ADP + Orthophosphate + CTP + L-Glutamate (R00573, EC 6.3.4.2). Catalysed by CTP synthase: LVJ86_06255.
(4) CTP <=> CDP. ATP + CDP <=> ADP + CTP (R00570, EC 2.7.4.6). Catalysed by nucleoside-diphosphate kinase: ndk.

## Reaction sequence 4
(1) ADP => dADP. dADP + Thioredoxin disulfide + H2O <=> Thioredoxin + ADP (R02017, EC 1.17.4.1). Catalysed by ribonucleoside-diphosphate reductase alpha chain: nrdA; ribonucleoside-diphosphate reductase beta chain: nrdB.
(2) dADP => dATP. ATP + dADP <=> ADP + dATP (R01137, EC 2.7.4.6). Catalysed by nucleoside-diphosphate kinase: ndk.
(3) New starting compound: GDP => dGDP. dGDP + Thioredoxin disulfide + H2O <=> GDP + Thioredoxin (R02019, EC 1.17.4.1). Catalysed by ribonucleoside-diphosphate reductase alpha chain: nrdA; ribonucleoside-diphosphate reductase beta chain: nrdB.
(4) dGDP => dGTP. ATP + dGDP <=> ADP + dGTP (R01857, EC 2.7.4.6). Catalysed by nucleoside-diphosphate kinase: ndk.
(5) New starting compound: CDP => dCDP. dCDP + Thioredoxin disulfide + H2O <=> Thioredoxin + CDP (R02024, EC 1.17.4.1). Catalysed by ribonucleoside-diphosphate reductase alpha chain: nrdA; ribonucleoside-diphosphate reductase beta chain: nrdB.
(6) dCDP <=> dCTP. ATP + dCDP <=> ADP + dCTP (R02326, EC 2.7.4.6). Catalysed by nucleoside-diphosphate kinase: ndk.
(7) New starting compound: UDP => dUDP. Reaction R02018 (nrdA, nrdB), as in step 1 of reaction sequence 2.
(8) dUDP <=> dUTP. Reaction R02331 (ndk), as in step 2 of reaction sequence 2.

## Further reactions
- 3-Oxopropanoate => 3-Hydroxypropanoate. 3-Hydroxypropanoate + NADP+ <=> 3-Oxopropanoate + NADPH + H+ (R09289, EC 1.1.1.-). Catalysed by 3-hydroxy acid dehydrogenase / malonic semialdehyde reductase: LVJ86_02185.
- Uracil => UMP. UMP + Diphosphate <=> Uracil + 5-Phospho-alpha-D-ribose 1-diphosphate (R00966, EC 2.4.2.9). Catalysed by uracil phosphoribosyltransferase: upp (LVJ86_04880).
- UMP => Uridine. UMP + H2O <=> Uridine + Orthophosphate (R00963, EC 3.1.3.5). Catalysed by 5'/3'-nucleotidase: surE (LVJ86_04005).
- Uridine => UMP. ATP + Uridine <=> ADP + UMP (R00964, EC 2.7.1.48). Catalysed by uridine kinase: udk (LVJ86_00475).
- Uridine => UMP. UTP + Uridine <=> UDP + UMP (R00967). Catalysed by uridine kinase: udk.
- Uridine => UMP. GTP + Uridine <=> GDP + UMP (R00968, EC 2.7.1.48). Catalysed by uridine kinase: udk.
- Uridine => UMP. ITP + Uridine <=> IDP + UMP (R00970). Catalysed by uridine kinase: udk.
- Uridine <=> Uracil. Uridine + Orthophosphate <=> Uracil + alpha-D-Ribose 1-phosphate (R01876, EC 2.4.2.2). Catalysed by purine/pyrimidine-nucleoside phosphorylase: LVJ86_07190.
- Uridine => UMP. dGTP + Uridine <=> dGDP + UMP (R01880). Catalysed by uridine kinase: udk.
- Uridine => UMP. dTTP + Uridine <=> dTDP + UMP (R02097). Catalysed by uridine kinase: udk.
- Uridine => UMP. dCTP + Uridine <=> dCDP + UMP (R02327). Catalysed by uridine kinase: udk.
- Uridine => UMP. dUTP + Uridine <=> dUDP + UMP (R02332). Catalysed by uridine kinase: udk.
- dUMP => dUDP. ATP + dUMP <=> ADP + dUDP (R02098, EC 2.7.4.9). Catalysed by dTMP kinase: tmk.
- dUMP => Deoxyuridine. dUMP + H2O <=> Deoxyuridine + Orthophosphate (R02102, EC 3.1.3.5). Catalysed by 5'/3'-nucleotidase: surE.
- dTMP => Thymidine. dTMP + H2O <=> Thymidine + Orthophosphate (R01569, EC 3.1.3.5). Catalysed by 5'/3'-nucleotidase: surE.
- Thymidine <=> Thymine + 2-Deoxy-D-ribose 1-phosphate. Thymidine + Orthophosphate <=> Thymine + 2-Deoxy-D-ribose 1-phosphate (R01570, EC 2.4.2.2). Catalysed by purine/pyrimidine-nucleoside phosphorylase: LVJ86_07190.
- dTTP => dTMP. dTTP + H2O <=> dTMP + Diphosphate (R11323, EC 3.6.1.-). Catalysed by nucleoside triphosphate pyrophosphatase: LVJ86_08585.
- UTP => UMP. UTP + H2O <=> UMP + Diphosphate (R00662, EC 3.6.1.-). Catalysed by nucleoside triphosphate pyrophosphatase: LVJ86_08585.
- CTP => CMP. CTP + H2O <=> CMP + Diphosphate (R00515, EC 3.6.1.-). Catalysed by nucleoside triphosphate pyrophosphatase: LVJ86_08585.
- Cytosine <=> Cytidine. Cytidine + Orthophosphate <=> Cytosine + alpha-D-Ribose 1-phosphate (R02296, EC 2.4.2.2). Catalysed by purine/pyrimidine-nucleoside phosphorylase: LVJ86_07190.
- Cytidine => CMP. ATP + Cytidine <=> ADP + CMP (R00513, EC 2.7.1.48). Catalysed by uridine kinase: udk.
- CMP => Cytidine. CMP + H2O <=> Cytidine + Orthophosphate (R00511, EC 3.1.3.5). Catalysed by 5'/3'-nucleotidase: surE.
- Cytidine => CMP. UTP + Cytidine <=> UDP + CMP (R00516). Catalysed by uridine kinase: udk.
- CMP <=> CDP. ATP + CMP <=> ADP + CDP (R00512, EC 2.7.4.25). Catalysed by CMP/dCMP kinase: cmk (LVJ86_04710).
- dCMP => Deoxycytidine. dCMP + H2O <=> Deoxycytidine + Orthophosphate (R01664, EC 3.1.3.5). Catalysed by 5'/3'-nucleotidase: surE.
- dCMP <=> dCDP. ATP + dCMP <=> ADP + dCDP (R01665, EC 2.7.4.25). Catalysed by CMP/dCMP kinase: cmk.
- 2'-Deoxy-5-hydroxymethylcytidine-5'-diphosphate => 2'-Deoxy-5-hydroxymethylcytidine-5'-triphosphate. 2'-Deoxy-5-hydroxymethylcytidine-5'-diphosphate + ATP <=> 2'-Deoxy-5-hydroxymethylcytidine-5'-triphosphate + ADP (R00139, EC 2.7.4.6). Catalysed by nucleoside-diphosphate kinase: ndk.
- dCTP => dUTP. dCTP + H2O <=> dUTP + Ammonia (R02325, EC 3.5.4.13). Catalysed by dCTP deaminase: dcd (LVJ86_01875).
- Cytidine => CMP. GTP + Cytidine <=> GDP + CMP (R00517, EC 2.7.1.48). Catalysed by uridine kinase: udk.
- Cytidine => CMP. dATP + Cytidine <=> dADP + CMP (R01548). Catalysed by uridine kinase: udk.
- Cytidine => CMP. dGTP + Cytidine <=> dGDP + CMP (R02091). Catalysed by uridine kinase: udk.
- Cytidine => CMP. dCTP + Cytidine <=> dCDP + CMP (R02371). Catalysed by uridine kinase: udk.
- Cytidine => CMP. dUTP + Cytidine <=> dUDP + CMP (R02372). Catalysed by uridine kinase: udk.
- 2',3'-Cyclic UMP => 3'-UMP. 2',3'-Cyclic UMP + H2O <=> 3'-UMP (R03538, EC 3.1.4.16). Catalysed by 2',3'-cyclic-nucleotide 2'-phosphodiesterase / 3'-nucleotidase: LVJ86_10440.
- 3'-UMP => Uridine. 3'-UMP + H2O <=> Uridine + Orthophosphate (R01877, EC 3.1.3.6). Catalysed by 2',3'-cyclic-nucleotide 2'-phosphodiesterase / 3'-nucleotidase: LVJ86_10440; 5'/3'-nucleotidase: surE.
- 2',3'-Cyclic CMP => 3'-CMP. 2',3'-Cyclic CMP + H2O <=> 3'-CMP (R03929, EC 3.1.4.16). Catalysed by 2',3'-cyclic-nucleotide 2'-phosphodiesterase / 3'-nucleotidase: LVJ86_10440.
- 3'-CMP => Cytidine. 3'-CMP + H2O <=> Cytidine + Orthophosphate (R02370, EC 3.1.3.6). Catalysed by 2',3'-cyclic-nucleotide 2'-phosphodiesterase / 3'-nucleotidase: LVJ86_10440; 5'/3'-nucleotidase: surE.

## Compounds on the reference map, across all species
UDP; DNA; RNA; CMP; CTP; L-Glutamine; UTP; Urea; beta-Alanine; UMP; Uracil; CDP; 5-Phospho-alpha-D-ribose 1-diphosphate; Carbamoyl phosphate; Thymine; Thymidine; 3-Oxopropanoate; dCMP; Orotate; Uridine; (S)-Dihydroorotate; dTDP; dTMP; dUMP; Cytosine; Malonate; 5,6-Dihydrouracil; N-Carbamoyl-L-aspartate; dCTP; dTTP; dUTP; Cytidine; Deoxyuridine; 2-Deoxy-D-ribose 1-phosphate; dCDP; Barbiturate; Deoxycytidine; 3',5'-Cyclic CMP; 3-Hydroxypropanoate; Orotidine 5'-phosphate; Pseudouridine 5'-phosphate; (R)-3-Amino-2-methylpropanoate; dUDP; 3'-UMP; Carbamate; Pseudouridine; Methylmalonate; 2',3'-Cyclic CMP; 2',3'-Cyclic UMP; 5-Methylcytosine; 3-Ureidopropionate; 5-Hydroxymethyldeoxycytidylate; 5-Methylbarbiturate; 3'-CMP; P1,P4-Bis(5'-uridyl) tetraphosphate; 2'-Deoxy-5-hydroxymethylcytidine-5'-diphosphate; 2'-Deoxy-5-hydroxymethylcytidine-5'-triphosphate; 3-Oxo-3-ureidopropanoate; (Z)-3-Ureidoacrylate peracid; (Z)-3-Peroxyaminoacrylate; Aminoacrylate; Ureidoacrylate; 3-Oxo-3-ureidoisobutyrate; (R)-5,6-Dihydrothymine; (R)-3-Ureidoisobutyrate; 3',5'-Cyclic UMP

The pathway described above: Pyrimidine metabolism - Neisseria arctica
KEGG pathway naw00240
Class: Metabolism > Nucleotide metabolism

## Modules complete in this genome
- De novo pyrimidine biosynthesis, glutamine (+ PRPP) => UMP (M00051)
- Pyrimidine ribonucleotide biosynthesis, UMP => UDP/UTP,CDP/CTP (M00052)
- Deoxyribonucleotide biosynthesis, ADP/GDP/CDP/UDP => dATP/dGTP/dCTP/dUTP (M00053)
- Pyrimidine deoxyribonucleotide biosynthesis, UDP => dTTP (M00938)

## Related pathways
- Pentose phosphate pathway; Arginine biosynthesis; Alanine, aspartate and glutamate metabolism; Valine, leucine and isoleucine degradation; beta-Alanine metabolism
